AGORA2 Selenomonas flueggei ATCC 43531: NAD metabolism
Organism: Selenomonas flueggei ATCC 43531
10 reactions and 7 genes.

1. NAD Kinase, EC 2.7.1.23
   ATP + Nicotinamide adenine dinucleotide -> ADP + proton + Nicotinamide adenine dinucleotide phosphate  (cytosol)
   Genes: HMPREF0908_RS00780

2. NAD kinase (dTTP), EC 2.7.1.23
   dTTP + Nicotinamide adenine dinucleotide -> dTDP + proton + Nicotinamide adenine dinucleotide phosphate  (cytosol)
   Genes: HMPREF0908_RS00780

3. Purine-Nucleoside Phosphorylase, EC 2.4.2.-, 2.4.2.1
   hydrogenphosphate + N-Ribosylnicotinamide <-> proton + Nicotinamide + alpha-D-Ribose 1-phosphate  (cytosol)
   Genes: HMPREF0908_RS03135

4. nicotinamidase, EC 3.5.1.19
   Water + Nicotinamide -> Nicotinate + Ammonium  (cytosol)
   Genes: HMPREF0908_RS06650

5. NAPRTase, EC 2.4.2.11
   proton + Nicotinate + 5-Phospho-alpha-D-ribose 1-diphosphate -> Nicotinate D-ribonucleotide + Diphosphate  (cytosol)
   Genes: HMPREF0908_RS01775

6. Nicotinate-Nucleotide Adenylyltransferase, EC 2.7.7.1, 2.7.7.18
   ATP + proton + Nicotinate D-ribonucleotide -> Deamino-NAD+ + Diphosphate  (cytosol)
   Genes: HMPREF0908_RS09685

7. NAD synthase (nh3), EC 6.3.1.5, 6.3.5.1
   ATP + Deamino-NAD+ + Ammonium -> AMP + proton + Nicotinamide adenine dinucleotide + Diphosphate  (cytosol)
   Genes: HMPREF0908_RS03065

8. NAD Synthase (Glutamine-Hydrolysing), EC 6.3.5.1
   ATP + Deamino-NAD+ + L-glutamine + Water -> AMP + L-glutamate + proton + Nicotinamide adenine dinucleotide + Diphosphate  (cytosol)
   Genes: HMPREF0908_RS03065

9. Nicotinate-nucleotide dimethylbenzimidazole phosphoribosyltransferase, EC 2.4.2.21
   5,6-Dimethylbenzimidazole + Nicotinate D-ribonucleotide -> N1-(5-Phospho-alpha-D-ribosyl)-5,6-dimethylbenzimidazole + proton + Nicotinate  (cytosol)
   Genes: HMPREF0908_RS01855

10. nucleotide phosphatase, EC 2.4.2.1
   proton + Nicotinate + alpha-D-Ribose 1-phosphate <-> Nicotinate D-ribonucleoside + hydrogenphosphate  (cytosol)
   Genes: HMPREF0908_RS03135